One subsystem of EMBL GEMs Corynebacterium imitans DSM 44264, a genome-scale metabolic model of Corynebacterium imitans DSM 44264: 30 reactions and 21 genes.
The model file names no subsystems; reactions are grouped by the subsystem or pathway that their identifiers have in BiGG, VMH, KEGG or MetaCyc, so a group may be only a fragment of its pathway.

reaction | equation | compartment | EC | gene rule | PMID
4 aminobutyrate reversible transport in via proton symport | 4-Aminobutanoate [extracellular space] + H+ [extracellular space] <=> 4-Aminobutanoate [cytosol] + H+ [cytosol] | several | - | WP_084674268.1 | -
Acetoacetate transport via proton symport | Acetoacetate [extracellular space] + H+ [extracellular space] <=> Acetoacetate [cytosol] + H+ [cytosol] | several | - | - | -
Acetaldehyde reversible transport | Acetaldehyde [extracellular space] <=> Acetaldehyde [cytosol] | several | - | none (spontaneous) | -
L alanine reversible transport via proton symport | L-Alanine [extracellular space] + H+ [extracellular space] <=> L-Alanine [cytosol] + H+ [cytosol] | several | - | WP_038591297.1 or WP_038592239.1 | -
Alanine-Sodium symporter | L-Alanine [extracellular space] + Sodium [extracellular space] => L-Alanine [cytosol] + Sodium [cytosol] | several | - | WP_038592239.1 | -
Benzoate transport (diffusion) | Benzoate [extracellular space] <=> Benzoate [cytosol] | several | - | none (spontaneous) | -
Choline transport via proton symport | Choline [extracellular space] + H+ [extracellular space] <=> Choline [cytosol] + H+ [cytosol] | several | - | WP_051904753.1 | -
Citrate transport via succinate antiport | Succinate [cytosol] + Citrate [extracellular space] => Citrate [cytosol] + Succinate [extracellular space] | several | - | WP_051904772.1 | -
CO2 transporter via diffusion | CO2 [extracellular space] <=> CO2 [cytosol] | several | - | none (spontaneous) | -
D lactate transport via proton symport | H+ [extracellular space] + D-Lactate [extracellular space] <=> H+ [cytosol] + D-Lactate [cytosol] | several | - | WP_038589899.1 | -
Ethanolamine transport via diffusion  extracellular | Ethanolamine [extracellular space] <=> Ethanolamine [cytosol] | several | - | - | -
L-fucose transport via proton symport | L-Fucose [extracellular space] + H+ [extracellular space] <=> L-Fucose [cytosol] + H+ [cytosol] | several | - | WP_084674373.1 | -
Glycolate transport via proton symport, reversible | Glycolate [extracellular space] + H+ [extracellular space] <=> Glycolate [cytosol] + H+ [cytosol] | several | - | WP_038589899.1 | -
Glycine reversible transport via proton symport | Glycine [extracellular space] + H+ [extracellular space] <=> Glycine [cytosol] + H+ [cytosol] | several | - | WP_038592239.1 | -
Guanine reversible transport via proton symport | Guanine [extracellular space] + H+ [extracellular space] => Guanine [cytosol] + H+ [cytosol] | several | - | WP_038589063.1 | -
H2O transport via diffusion | H2O [extracellular space] <=> H2O [cytosol] | several | - | none (spontaneous) | -
H2St | Hydrogen sulfide [extracellular space] <=> Hydrogen sulfide [cytosol] | several | - | none (spontaneous) | -
Hypoxanthine reversible transport via proton symport | H+ [extracellular space] + Hypoxanthine [extracellular space] => H+ [cytosol] + Hypoxanthine [cytosol] | several | - | WP_038589063.1 | -
Potassium reversible transport  via proton symport | H+ [extracellular space] + Potassium [extracellular space] => H+ [cytosol] + Potassium [cytosol] | several | - | WP_038589362.1 or WP_038590515.1 or WP_038593102.1 | -
L lactate reversible transport via proton symport | H+ [extracellular space] + L-Lactate [extracellular space] <=> H+ [cytosol] + L-Lactate [cytosol] | several | - | WP_038589899.1 | -
Sodium proton antiporter  HNA is 11 | Sodium [cytosol] + H+ [extracellular space] => H+ [cytosol] + Sodium [extracellular space] | several | - | WP_038592503.1 or WP_038592506.1 or WP_051904949.1 | -
Ammonia reversible transport | Ammonium [extracellular space] <=> Ammonium [cytosol] | several | - | WP_051904927.1 (can also be spontaneous) | -
NO transport (diffusion) | Nitric oxide [extracellular space] <=> Nitric oxide [cytosol] | several | - | - | -
O2 transport  diffusion | O2 [extracellular space] <=> O2 [cytosol] | several | - | none (spontaneous) | -
Phosphate reversible transport via symport | H+ [extracellular space] + Phosphate [extracellular space] <=> H+ [cytosol] + Phosphate [cytosol] | several | - | WP_038588133.1 or WP_051904752.1 | -
Pantothenate reversible transport via proton symport | H+ [extracellular space] + (R)-Pantothenate [extracellular space] <=> H+ [cytosol] + (R)-Pantothenate [cytosol] | several | - | WP_038589123.1 | -
L proline reversible transport via proton symport | H+ [extracellular space] + L-Proline [extracellular space] <=> H+ [cytosol] + L-Proline [cytosol] | several | - | WP_038589834.1 or WP_084674258.1 | -
Na+/Proline-L symporter | Sodium [extracellular space] + L-Proline [extracellular space] => Sodium [cytosol] + L-Proline [cytosol] | several | - | WP_038589834.1 | -
Putrescine transport in via proton symport, reversible | H+ [extracellular space] + Putrescine [extracellular space] => H+ [cytosol] + Putrescine [cytosol] | several | - | - | -
Spermidine transport out via proton antiport | Spermidine [cytosol] + H+ [extracellular space] => H+ [cytosol] + Spermidine [extracellular space] | several | - | WP_038589794.1 | -

Subsystem: Transport, extracellular